Biosynthesis of various plant secondary metabolites - Tsukamurella paurometabola
KEGG pathway tpr00999
Organism: Tsukamurella paurometabola (Prokaryotes > Bacteria > Actinomycetota > Tsukamurella)
The steps and any description are KEGG's general ones. This genome's genes are matched to them by orthology.
Class: Metabolism > Biosynthesis of other secondary metabolites

## Reactions
  L-Methionine => S-Adenosyl-L-methionine. Orthophosphate + Diphosphate + S-Adenosyl-L-methionine <=> ATP + L-Methionine + H2O (R00177, EC 2.5.1.6). Catalysed by S-adenosylmethionine synthetase: Tpau_2575.
  cis-beta-D-Glucosyl-2-hydroxycinnamate => cis-2-Hydroxycinnamate. cis-beta-D-Glucosyl-2-hydroxycinnamate + H2O <=> cis-2-Hydroxycinnamate + D-Glucose (R04998, EC 3.2.1.21). Catalysed by beta-glucosidase: Tpau_1481.
  3-Dehydroshikimate => 3,5-Dehydroshikimate. 3-Dehydroshikimate + NADP+ <=> 3,5-Dehydroshikimate + NADPH + H+ (R12885, EC 1.1.1.25). Catalysed by shikimate dehydrogenase: Tpau_1310.
